S-adenosyl-L-methionine biosynthesis in Neorhizobium lilium

Class: Amino-acid biosynthesis. Proteins placed by automatic annotation (unreviewed entries).

Other members. Genes: EPK99_14320 (A0A3S3RG31)
